Organism: Egibacter rhizosphaerae EGI 80759, genome GCF_004322855.1 (Actinomycetota); 6 of 6 orthologous groups of one pathway present.

- GdhA, Glutamate dehydrogenase (COG0334; EC 1.4.1.2;EC 1.4.1.4): ER308_RS01675 (WP_131153403.1, 418 aa), ER308_RS11830 (WP_131155182.1, 359 aa), ER308_RS14435 (WP_131155631.1, 422 aa)
  L-glutamate + NAD(+) + H2O = 2-oxoglutarate + NH4(+) + NADH + H(+); L-glutamate + NADP(+) + H2O = 2-oxoglutarate + NH4(+) + NADPH + H(+)
- GlnA, Glutamine synthetase (COG0174; EC 6.3.1.2): ER308_RS00675 (WP_276319860.1, 472 aa), ER308_RS00710 (WP_131153235.1, 441 aa), ER308_RS09565 (WP_165491954.1, 113 aa)
  L-glutamate + NH4(+) + ATP = L-glutamine + ADP + phosphate + H(+)
- GltB1, Glutamate synthase domain 1 (COG0067; EC 1.4.1.13): ER308_RS21180 (WP_131156812.1, 1534 aa)
  2 L-glutamate + NADP(+) = L-glutamine + 2-oxoglutarate + NADPH + H(+)
- GltB2, Glutamate synthase domain 2 (COG0069; EC 1.4.1.13): ER308_RS21180 (WP_131156812.1, 1534 aa)
  2 L-glutamate + NADP(+) = L-glutamine + 2-oxoglutarate + NADPH + H(+)
- GltB3, Glutamate synthase domain 3 (COG0070; EC 1.4.1.13): ER308_RS21180 (WP_131156812.1, 1534 aa)
  2 L-glutamate + NADP(+) = L-glutamine + 2-oxoglutarate + NADPH + H(+)
- GltD, NADPH-dependent glutamate synthase small chain (COG0493; EC 1.4.1.13): ER308_RS21175 (WP_131156811.1, 478 aa)
  2 L-glutamate + NADP(+) = L-glutamine + 2-oxoglutarate + NADPH + H(+)

Pathway or system: Glutamine biosynthesis.
